Menaquinone biosynthesis in Caloranaerobacter azorensis T3-1

Genome GCF_010669085.1 (Tissierellia); 3 of 12 orthologous groups present.

- MenH, 2-succinyl-6-hydroxy-2,4-cyclohexadiene-1-carboxylate synthase (COG0596; EC 4.2.99.20): G3A45_RS03220 (WP_163234491.1, 257 aa)
  5-enolpyruvoyl-6-hydroxy-2-succinyl-cyclohex-3-ene-1-carboxylate = (1R,6R)-6-hydroxy-2-succinyl-cyclohexa-2,4-diene-1-carboxylate + pyruvate
- FadM, 1,4-dihydroxy-2-naphthoyl-CoA hydrolase (COG0824; EC 3.1.2.28): G3A45_RS05840 (WP_035164049.1, 138 aa)
  1,4-dihydroxy-2-naphthoyl-CoA + H2O = 1,4-dihydroxy-2-naphthoate + CoA + H(+)
- MtnN, Futalosine hydrolase (COG0775; EC 3.2.2.26): G3A45_RS00805 (WP_163234187.1, 269 aa), G3A45_RS04705 (WP_163234676.1, 231 aa)
  futalosine + H2O = dehypoxanthine futalosine + hypoxanthine
Not found in this genome: MenF (COG1169), MenD (COG1165), MenC (COG1441), MenE/FadK (COG0318), MenB (COG0447), MenA (COG1575), MqnA (COG1427), Add (COG1816), MqnD (COG2107)
